Type III secretion system in Ferriphaselus amnicola OYT1

Genome GCF_000974685.2 (Betaproteobacteria); 7 of 37 orthologous groups present.

- FlgN, Flagellar biosynthesis/type III secretory pathway chaperone FlgN (COG3418): OYT1_RS09650 (WP_062626157.1, 149 aa)
- MltE, Lytic murein transglycosylase or regulatory protein (may contain LysM/invasin domain), includes type III secretion system proteins IagB/IpgF/YsaH (COG0741): OYT1_RS01360 (WP_062625889.1, 647 aa), OYT1_RS05095 (WP_062627390.1, 198 aa), OYT1_RS10180 (WP_232013168.1, 481 aa)
- SctL, Flagellar biosynthesis/Type III secretion system stator protein FliH/YscL/OrgB/HrpE, SctL family (COG1317): OYT1_RS09810 (WP_062626189.1, 211 aa)
- SctN, Flagellar biosynthesis/Type III secretion system ATPase FliI/YscN/InvC/EscN, SctN family (COG1157): OYT1_RS09815 (WP_062626190.1, 469 aa)
- SctQ, Flagellar biosynthesis/Type III secretion system protein FliN/YscQ/SpaO/HrcQ, SctQ family (COG1886): OYT1_RS09840 (WP_062626195.1, 153 aa)
- YlqH, Type III secretion system substrate exporter, FlhB-like (COG2257): OYT1_RS01755 (WP_062625620.1, 107 aa)
- YopM, Type III secretion system effector YopM, contains leucine-rich repeats (COG4886): OYT1_RS10710 (WP_062626345.1, 449 aa)
Not found in this genome: LcrH (COG6021), LcrQ (COG6030), SctA (COG6009), SctB (COG6010), SctD (COG6011), SctE (COG5613), SctF (COG6012), SctG (COG3126), SctI (COG6013), SctJ (COG4669), SctK (COG6014), SctO (COG6015), SctP (COG6016), SctR (COG4790), SctS (COG4794), SctT (COG4791), SctU (COG4792), SctV (COG4789), SctW (COG6017), SycN (COG6023), TyeA (COG6024), YopE (COG6025), YopH (COG5599), YopP (COG6026), YopR (COG6028), YopT (COG6029), YscB (COG6020), YscE (COG6019), YscG (COG6018), YscX (COG6022)
